Xylan biosynthesis

Organism: Erythranthe guttata
Source: Plant Reactome R-MGU-5654909; GO: xylan biosynthetic process (GO:0045492)

Inferred computationally, by protein orthology, from the curated rice pathway; names of forms and residue numbers follow that pathway's proteins.

Parent pathway: Carbohydrate metabolism

Steps (the source gives no order; links and order are inferred where one step's product is used by another):

1. (1->4)-beta-D-xylan [Golgi lumen]->(1->4)-beta-D-xylan (n+1) [Golgi lumen]
Inputs: (1->4)-beta-D-xylan + UDP-Xyl
Outputs: (1->4)-beta-D-xylan (n+1) + UDP
Location: Golgi lumen
Enzyme or catalyst: glycotransferase family GT43, 1,4-beta-D-xylan synthase activity (EC 2.4.2.24)
Where:
  UDP-Xyl = UDP-alpha-D-xylose(2-)
  (1->4)-beta-D-xylan (n+1) = (1->4)-beta-D-xylan
  glycotransferase family GT43 = any of Homologues of Glycosyltranferase family GT43 OsGT43H (LOC_Os04 g01280), Homologues of Glycosyltransferase family OSGT43E (LOC_Os05g48600), Homologues of glycosyltransferase family GT43 OsGT43A (LOC_Os05 g03174)
  Homologues of Glycosyltranferase family GT43 OsGT43H (LOC_Os04 g01280) = any of Migut.L00178.1, Migut.C00421.1, Migut.H00405.1
  Homologues of Glycosyltransferase family OSGT43E (LOC_Os05g48600) = any of Migut.C00410.1, Migut.A00222.1
  Homologues of glycosyltransferase family GT43 OsGT43A (LOC_Os05 g03174) = any of Migut.J00420.1, Migut.L01662.1
Leads to: step 2, step 3

2. (1->4)-beta-D-xylan (n+1) [Golgi lumen]->glucuronoxylan [Golgi lumen]
Inputs: (1->4)-beta-D-xylan (n+1) + UDP-GlcA
Outputs: glucuronoxylan + UDP
Location: Golgi lumen
Enzyme or catalyst: Migut.C00584.1, glucuronoxylan glucuronosyltransferase activity
Where:
  UDP-GlcA = UDP-alpha-D-glucuronate(3-)

3. (1->4)-beta-D-xylan (n+1) [Golgi lumen]->arabinoxylan [Golgi lumen]
Inputs: (1->4)-beta-D-xylan (n+1) + UDP-L-arabinose
Outputs: arabinoxylan + UDP
Location: Golgi lumen
Enzyme or catalyst: Homologues of Glycosyltransferase XAX1 (LOC_Os02g22380), arabinosyltransferase activity
Where:
  Homologues of Glycosyltransferase XAX1 (LOC_Os02g22380) = any of Migut.D01436.1, Migut.D01439.1, Migut.I00416.1, Migut.D01468.1, Migut.I00418.1, Migut.D01438.1, Migut.I00415.1, Migut.I00410.1

Participating genes (16): Migut.A00222.1, Migut.C00410.1, Migut.C00421.1, Migut.C00584.1, Migut.D01436.1, Migut.D01438.1, Migut.D01439.1, Migut.D01468.1, Migut.H00405.1, Migut.I00410.1, Migut.I00415.1, Migut.I00416.1, Migut.I00418.1, Migut.J00420.1, Migut.L00178.1, Migut.L01662.1